Anaplerotic Reactions in Lactobacillus sucicola DSM 21376 JCM 15457
Subsystem of EMBL GEMs Lactobacillus sucicola DSM 21376 JCM 15457, a genome-scale metabolic model of Lactobacillus sucicola DSM 21376 JCM 15457. It holds 3 reactions and 4 genes.
The model file names no subsystems; reactions are grouped by the subsystem or pathway that their identifiers have in BiGG, VMH, KEGG or MetaCyc, so a group may be only a fragment of its pathway.

1. Malic enzyme (NAD), EC 1.1.1.39
   L-Malate + NAD+ → CO2 + NADH + Pyruvate  (cytosol)
   Genes: WP_034989181.1

2. Inorganic diphosphatase, EC 3.6.1.1
   H2O + Diphosphate → H+ + 2 Phosphate  (cytosol)
   Genes: WP_034988074.1 or WP_034988211.1 or WP_034989782.1

3. Inorganic triphosphatase, EC 3.6.1.25
   H2O + Inorganic triphosphate → H+ + Phosphate + Diphosphate  (cytosol)
   Genes: WP_034988074.1 or WP_034989782.1